L-tryptophan biosynthesis in Pseudidiomarina aquimaris

Class: Amino-acid biosynthesis. Proteins placed by automatic annotation (unreviewed entries).

Sub-pathway: L-tryptophan from chorismate
Step 1 of 5: anthranilate synthase (EC 4.1.3.27). Genes: CWE21_02660 (A0A432XQR9)
  chorismate + L-glutamine = anthranilate + pyruvate + L-glutamate + H(+) [RHEA:21732]
Step 2 of 5: anthranilate phosphoribosyltransferase (EC 2.4.2.18). Genes: trpD (CWE21_02670, A0A432XQS0)
  N-(5-phospho-beta-D-ribosyl)anthranilate + diphosphate = 5-phospho-alpha-D-ribose 1-diphosphate + anthranilate [RHEA:11768]
Step 4 of 5: indole-3-glycerol-phosphate synthase (EC 4.1.1.48); phosphoribosylanthranilate isomerase (EC 5.3.1.24). Genes: trpF (CWE21_02675, A0A432XQQ6)
  1-(2-carboxyphenylamino)-1-deoxy-D-ribulose 5-phosphate + H(+) = (1S,2R)-1-C-(indol-3-yl)glycerol 3-phosphate + CO2 + H2O [RHEA:23476]
  N-(5-phospho-beta-D-ribosyl)anthranilate = 1-(2-carboxyphenylamino)-1-deoxy-D-ribulose 5-phosphate [RHEA:21540]
Step 5 of 5: tryptophan synthase (EC 4.2.1.20). Genes: trpB (CWE21_02680, A0A432XQK2), trpA (CWE21_02685, A0A432XQM4)
  (1S,2R)-1-C-(indol-3-yl)glycerol 3-phosphate + L-serine = D-glyceraldehyde 3-phosphate + L-tryptophan + H2O [RHEA:10532]
